# Steroid degradation - Salinibacterium sp. dk2585
KEGG pathway sald00984
Organism: Salinibacterium sp. dk2585 (Prokaryotes > Bacteria > Actinomycetota > Salinibacterium)
Projected from a reference pathway through KEGG orthologs, so not all of it need apply to this organism.
Class: Metabolism > Xenobiotics biodegradation and metabolism

Reactions:
3-Hydroxy-9,10-secoandrosta-1,3,5(10)-triene-9,17-dione => 3,4-Dihydroxy-9,10-secoandrosta-1,3,5(10)-triene-9,17-dione. 3-Hydroxy-9,10-secoandrosta-1,3,5(10)-triene-9,17-dione + Reduced FMN + Oxygen <=> 3,4-Dihydroxy-9,10-secoandrosta-1,3,5(10)-triene-9,17-dione + FMN + H2O (R09819, EC 1.14.14.12). Catalysed by 3-hydroxy-9,10-secoandrosta-1,3,5(10)-triene-9,17-dione monooxygenase: FVA74_01660.
3-Hydroxy-5,9,17-trioxo-4,5:9,10-disecoandrosta-1(10),2-dien-4-oate => 3-[(3aS,4S,7aS)-7a-Methyl-1,5-dioxo-octahydro-1H-inden-4-yl]propanoate. 3-Hydroxy-5,9,17-trioxo-4,5:9,10-disecoandrosta-1(10),2-dien-4-oate + H2O <=> 3-[(3aS,4S,7aS)-7a-Methyl-1,5-dioxo-octahydro-1H-inden-4-yl]propanoate + (2Z,4Z)-2-Hydroxyhexa-2,4-dienoate (R09883, EC 3.7.1.17). Catalysed by 4,5:9,10-diseco-3-hydroxy-5,9,17-trioxoandrosta-1(10),2-diene-4-oate hydrolase: FVA74_01355.
